Valine, leucine and isoleucine degradation - Candidatus Thiocaldithrix dubininis
KEGG pathway tdu00280
Organism: Candidatus Thiocaldithrix dubininis (Prokaryotes > Bacteria > other Gammaproteobacteria > Thiocaldithrix)
Derived from the reference map by orthology, which does not show that the pathway is active here.
Class: Metabolism > Amino acid metabolism

[Reactions]
- L-Leucine <=> 4-Methyl-2-oxopentanoate. L-Leucine + 2-Oxoglutarate <=> 4-Methyl-2-oxopentanoate + L-Glutamate (R01090, EC 2.6.1.42). Catalysed by branched-chain amino acid aminotransferase: QJT80_01400, ilvE (QJT80_06510).
- Enzyme N6-(dihydrolipoyl)lysine => Enzyme N6-(lipoyl)lysine. Enzyme N6-(dihydrolipoyl)lysine + NAD+ <=> Enzyme N6-(lipoyl)lysine + NADH + H+ (R07618, EC 1.8.1.4). Catalysed by dihydrolipoyl dehydrogenase: lpdA (QJT80_06050), lpdA (QJT80_10910).
- 2-Methylacetoacetyl-CoA => Propanoyl-CoA + Acetyl-CoA. Propanoyl-CoA + Acetyl-CoA <=> CoA + 2-Methylacetoacetyl-CoA (R00927, EC 2.3.1.16). Catalysed by acetyl-CoA acyltransferase: QJT80_02950.
- Acetyl-CoA <=> Acetoacetyl-CoA. 2 Acetyl-CoA <=> CoA + Acetoacetyl-CoA (R00238, EC 2.3.1.16, 2.3.1.9). Catalysed by acetyl-CoA C-acetyltransferase: QJT80_04910, QJT80_06185; acetyl-CoA acyltransferase: QJT80_02950.
- L-Valine <=> 3-Methyl-2-oxobutanoic acid. L-Valine + 2-Oxoglutarate <=> 3-Methyl-2-oxobutanoic acid + L-Glutamate (R01214, EC 2.6.1.42). Catalysed by branched-chain amino acid aminotransferase: QJT80_01400, ilvE.
- L-Isoleucine <=> (S)-3-Methyl-2-oxopentanoic acid. L-Isoleucine + 2-Oxoglutarate <=> (S)-3-Methyl-2-oxopentanoic acid + L-Glutamate (R02199, EC 2.6.1.42). Catalysed by branched-chain amino acid aminotransferase: QJT80_01400, ilvE.
